Organism: Zea mays ver5

Inferred computationally, by protein orthology, from the curated rice pathway; names of forms and residue numbers follow that pathway's proteins.

Steps, following the curated links (steps without a link are placed after those that make their inputs):

(1) Tyrosine aminotransferase
Inputs: L-Tyr + 2OG
Outputs: L-Glu + HPP
Takes place in: cytosol
Enzyme or catalyst: aminotransferase / tyrosine aminotransferase, L-tyrosine:2-oxoglutarate transaminase activity (EC 2.6.1.5)
Where:
  L-Tyr = L-tyrosine zwitterion
  2OG = 2-oxoglutarate(2-)
  L-Glu = L-glutamate(1-)
  HPP = 3-(4-hydroxyphenyl)pyruvate
  aminotransferase / tyrosine aminotransferase = any of Homologues of aminotransferase / tyrosine transaminase, Zm00001eb165890
  Homologues of aminotransferase / tyrosine transaminase = any of Zm00001eb201770, Zm00001eb113920
Next: step 2

(2) Conversion of HPP to HGTA
Inputs: HPP + O2
Outputs: CO2 + HGTA
Takes place in: cytosol
Enzyme or catalyst: Zm00001eb232960, 4-hydroxyphenylpyruvate dioxygenase activity (EC 1.13.11.27)
Where:
  HGTA = homogentisate
Next: step 3

(3) Homogentisate 1,2-dioxygenase
Inputs: O2 + HGTA
Outputs: 4MAA
Takes place in: cytosol
Enzyme or catalyst: Zm00001eb379510, homogentisate 1,2-dioxygenase activity (EC 1.13.11.5)
Where:
  4MAA = 4-maleylacetoacetate
Next: step 4

(4) Maleylacetoacetate isomerase
Inputs: 4MAA
Outputs: 4FAA
Takes place in: cytosol
Enzyme or catalyst: maleylacetoacetate isomerase, maleylacetoacetate isomerase activity (EC 5.2.1.2)
Where:
  4FAA = 4-fumarylacetoacetate(2-)
  maleylacetoacetate isomerase = any of Zm00001eb411190, Zm00001eb138300, Zm00001eb244170
Next: step 5

(5) Fumarylacetoacetase
Inputs: H2O + 4FAA
Outputs: fumarate + ACA
Takes place in: mitochondrion
Enzyme or catalyst: Homologues of fumarylacetoacetase, fumarylacetoacetase activity (EC 3.7.1.2)
Where:
  fumarate = fumaric acid
  ACA = acetoacetic acid
  Homologues of fumarylacetoacetase = any of Zm00001eb205930, Zm00001eb236160

(6) Tyrosine aminotransferase
Inputs: L-Tyr [plastid] + 2OG [plastid stroma]
Outputs: L-Glu [plastid stroma] + p-hydroxyphenylpyruvate [plastid]
Enzyme or catalyst: Zm00001eb146400 [plastid], L-tyrosine:2-oxoglutarate transaminase activity (EC 2.6.1.5)
Where:
  p-hydroxyphenylpyruvate = 4-hydroxyphenylpyruvic acid

Genes (11): Zm00001eb113920, Zm00001eb138300, Zm00001eb146400, Zm00001eb165890, Zm00001eb201770, Zm00001eb205930, Zm00001eb232960, Zm00001eb236160, Zm00001eb244170, Zm00001eb379510, Zm00001eb411190

Name of the pathway: tyrosine degradation I
Plant Reactome R-ZMY-1119506

Part of: Amino acid catabolism